Gut microbiome atlas model msp_1252: Carbon fixation in photosynthetic organisms
Organism: unclassified RF39 Mollicutes (metagenomic species pangenome msp_1252)
3 reactions.
The model file names no subsystems; reactions are grouped by the subsystem or pathway that their identifiers have in BiGG, VMH, KEGG or MetaCyc, so a group may be only a fragment of its pathway.

- Phosphate + H+ + D-fructose-6-phosphate -> H2O + Acetylphosphate + D-Erythrose4-phosphate in the cytosol. D-Fructose-6-phosphate D-erythrose-4-phosphate-lyase (EC 4.1.2.9, 4.1.2.22), no gene assigned.
- D-fructose-6-phosphate + Glyceraldehyde3-phosphate <-> D-Xylulose5-phosphate + D-Erythrose4-phosphate in the cytosol. D-Fructose 6-phosphate:D-glyceraldehyde-3-phosphate glycolaldehyde (EC 2.2.1.1), no gene assigned.
- Sedoheptulose 1,7-bisphosphate <-> Glycerone-phosphate + D-Erythrose4-phosphate in the cytosol. Sedoheptulose 1,7-bisphosphate D-glyceraldehyde-3-phosphate-lyase (EC 4.1.2.13), no gene assigned.